Organism: Cucumis sativus L.
Source: MapMan bin assignment (PLAZA 5.0)

Dynamin (2):
CsaV3_5G039590, CsaV3_2G033270

MapMan bin: Vesicle trafficking > post-Golgi trafficking > clathrin coated vesicle (CCV) machinery > CCV plasma membrane detachment
Identifier: 22.3.1.9
Parent bin: Vesicle trafficking > post-Golgi trafficking > clathrin coated vesicle (CCV) machinery
Child terms with annotated genes: Vesicle trafficking > post-Golgi trafficking > clathrin coated vesicle (CCV) machinery > CCV plasma membrane detachment > dynamin (DRP2) (2)
